Exopolysaccharide biosynthesis - Bacteroidales bacterium CF
KEGG pathway bacc00543
Organism: Bacteroidales bacterium CF (Prokaryotes > Bacteria > Bacteroidota > unclassified Bacteroidales)
Projected from a reference pathway through KEGG orthologs, so not all of it need apply to this organism.
Class: Metabolism > Glycan biosynthesis and metabolism

Genes
  srpH (BRDCF_p189): Serine acetyltransferase, plasmid [K00640; EC 2.3.1.30]
